Type X secretion system in Thermoflexus hugenholtzii

Genome GCF_018771565.1 (Chloroflexota); 1 of 6 orthologous groups present.

- ZliS, Type X secretion system component, combines lysozyme-like N-acetylmuramidase GH108 and peptidoglycan hydrolase domains (COG3926): KNN16_RS06675 (WP_303900217.1, 309 aa)
Not found in this genome: ChiW (COG6077), ChiX (COG6078), ChiY (COG6079), ChiZ (COG6080), LydA (COG6081)
